AGORA2 Campylobacter coli YH501: Fatty acid synthesis
Organism: Campylobacter coli YH501
93 reactions and 7 genes.

- 2-methylpropionyl-ACP,isobutyryl-ACP + H+ + Malonyl-[acyl-carrier protein] => 4-methyl-3-oxo-pentanoyl-ACP + acyl carrier protein + CO2 in the cytosol. 2-methylpropionyl-ACPmalonyl-[acyl-carrier-protein] C-acyltransferase (decarboxylating) (EC 2.3.1.41), encoded by (Campylobacter_coli_YH501__.RAST.CDS.1430 or Campylobacter_coli_YH501__.RAST.CDS.1429 or Campylobacter_coli_YH501__.RAST.CDS.473) and Campylobacter_coli_YH501__.RAST.CDS.1316.
- 4-methyl-3-oxo-pentanoyl-ACP + H+ + NADPH <=> 4-methyl-3-hydroxy-pentanoyl-ACP + NADP+ in the cytosol. 4-methyl-3-oxo-pentanoyl-ACPNADP+ oxidoreductase (EC 1.1.1.100), encoded by Campylobacter_coli_YH501__.RAST.CDS.1320 or Campylobacter_coli_YH501__.RAST.CDS.992.
- acyl carrier protein + ATP + laurate => AMP + Dodecanoyl-ACP (n-C12:0ACP) + Diphosphate in the cytosol. acyl-[acyl-carrier-protein] synthetase  (n-C12:0) (EC 6.2.1.20), no gene assigned.
- Dodecanoyl-ACP (n-C12:0ACP) + H+ + Malonyl-[acyl-carrier protein] => 3-Oxotetradecanoyl-[acyl-carrier protein] + acyl carrier protein + CO2 in the cytosol. 3-oxoacyl-[acyl-carrier-protein] synthase (n-C14:0) (EC 2.3.1.41), encoded by Campylobacter_coli_YH501__.RAST.CDS.1316 and (Campylobacter_coli_YH501__.RAST.CDS.1430 or Campylobacter_coli_YH501__.RAST.CDS.1429 or Campylobacter_coli_YH501__.RAST.CDS.473).
- 3-Oxotetradecanoyl-[acyl-carrier protein] + H+ + NADPH <=> (R)-3-Hydroxytetradecanoyl-[acyl-carrier protein] + NADP+ in the cytosol. 3-oxoacyl-[acyl-carrier-protein] reductase (n-C14:0) (EC 1.1.1.100), encoded by Campylobacter_coli_YH501__.RAST.CDS.992 or Campylobacter_coli_YH501__.RAST.CDS.1320.
- 3-methylbutanoyl-ACP,isovaleryl-ACP + H+ + Malonyl-[acyl-carrier protein] => 5-methyl-3-oxo-hexanoyl-ACP + acyl carrier protein + CO2 in the cytosol. 3-methylbutanoyl-ACPmalonyl-[acyl-carrier-protein] C-acyltransferase (decarboxylating) (EC 2.3.1.41), encoded by Campylobacter_coli_YH501__.RAST.CDS.1316 and (Campylobacter_coli_YH501__.RAST.CDS.1430 or Campylobacter_coli_YH501__.RAST.CDS.473 or Campylobacter_coli_YH501__.RAST.CDS.1429).
- 5-methyl-3-oxo-hexanoyl-ACP + H+ + NADPH <=> 5-methyl-3-hydroxy-hexanoyl-ACP + NADP+ in the cytosol. 5-methyl-3-oxo-hexanoyl-ACPNADP+ oxidoreductase (EC 1.1.1.100), encoded by Campylobacter_coli_YH501__.RAST.CDS.1320 or Campylobacter_coli_YH501__.RAST.CDS.992.
- 5-methyl-3-hydroxy-hexanoyl-ACP => 5-methyl-trans-hex-2-enoyl-ACP + H2O in the cytosol. 5-methyl-3-hydroxy-hexanoyl-ACP hydro-lyase (EC 4.2.1.59), no gene assigned.
- 5-methyl-trans-hex-2-enoyl-ACP + H+ + NADH => 5-methyl-hexanoyl-ACP + NAD+ in the cytosol. 5-methyl-trans-hex-2-enoyl-ACPNAD+ oxidoreductase (A-specific) (EC 1.3.1.9), encoded by Campylobacter_coli_YH501__.RAST.CDS.367.
- 5-methyl-hexanoyl-ACP + H+ + Malonyl-[acyl-carrier protein] => 7-methyl-3-oxo-octanoyl-ACP + acyl carrier protein + CO2 in the cytosol. 5-methyl-hexanoyl-ACPmalonyl-[acyl-carrier-protein] C-acyltransferase (decarboxylating) (EC 2.3.1.41), encoded by (Campylobacter_coli_YH501__.RAST.CDS.1430 or Campylobacter_coli_YH501__.RAST.CDS.1429 or Campylobacter_coli_YH501__.RAST.CDS.473) and Campylobacter_coli_YH501__.RAST.CDS.1316.
- 7-methyl-3-oxo-octanoyl-ACP + H+ + NADPH <=> 7-methyl-3-hydroxy-octanoyl-ACP + NADP+ in the cytosol. 7-methyl-3-oxo-octanoyl-ACPNADP+ oxidoreductase (EC 1.1.1.100), encoded by Campylobacter_coli_YH501__.RAST.CDS.992 or Campylobacter_coli_YH501__.RAST.CDS.1320.
- 7-methyl-3-hydroxy-octanoyl-ACP => 7-methyl-trans-oct-2-enoyl-ACP + H2O in the cytosol. 7-methyl-3-hydroxy-octanoyl-ACP hydro-lyase (EC 4.2.1.59), no gene assigned.
- 7-methyl-trans-oct-2-enoyl-ACP + H+ + NADH => 7-methyl-octanoyl-ACP + NAD+ in the cytosol. 7-methyl-trans-oct-2-enoyl-ACPNAD+ oxidoreductase (A-specific) (EC 1.3.1.9), encoded by Campylobacter_coli_YH501__.RAST.CDS.367.
- 7-methyl-octanoyl-ACP + H+ + Malonyl-[acyl-carrier protein] => 9-methyl-3-oxo-decanoyl-ACP + acyl carrier protein + CO2 in the cytosol. 7-methyl-octanoyl-ACPmalonyl-[acyl-carrier-protein] C-acyltransferase (decarboxylating) (EC 2.3.1.41), encoded by (Campylobacter_coli_YH501__.RAST.CDS.473 or Campylobacter_coli_YH501__.RAST.CDS.1429 or Campylobacter_coli_YH501__.RAST.CDS.1430) and Campylobacter_coli_YH501__.RAST.CDS.1316.
- 9-methyl-3-oxo-decanoyl-ACP + H+ + NADPH <=> 9-methyl-3-hydroxy-decanoyl-ACP + NADP+ in the cytosol. 9-methyl-3-oxo-decanoyl-ACPNADP+ oxidoreductase (EC 1.1.1.100), encoded by Campylobacter_coli_YH501__.RAST.CDS.1320 or Campylobacter_coli_YH501__.RAST.CDS.992.
- 9-methyl-3-hydroxy-decanoyl-ACP => 9-methyl-trans-dec-2-enoyl-ACP + H2O in the cytosol. 9-methyl-3-hydroxy-decanoyl-ACP hydro-lyase (EC 4.2.1.59), no gene assigned.
- 9-methyl-trans-dec-2-enoyl-ACP + H+ + NADH => 9-methyl-decanoyl-ACP + NAD+ in the cytosol. 9-methyl-trans-dec-2-enoyl-ACPNAD+ oxidoreductase (A-specific) (EC 1.3.1.9), encoded by Campylobacter_coli_YH501__.RAST.CDS.367.
- 9-methyl-decanoyl-ACP + H+ + Malonyl-[acyl-carrier protein] => 11-methyl-3-oxo-dodecanoyl-ACP + acyl carrier protein + CO2 in the cytosol. 9-methyl-decanoyl-ACPmalonyl-[acyl-carrier-protein] C-acyltransferase (decarboxylating) (EC 2.3.1.41), encoded by (Campylobacter_coli_YH501__.RAST.CDS.1429 or Campylobacter_coli_YH501__.RAST.CDS.473 or Campylobacter_coli_YH501__.RAST.CDS.1430) and Campylobacter_coli_YH501__.RAST.CDS.1316.
- 11-methyl-3-oxo-dodecanoyl-ACP + H+ + NADPH <=> 11-methyl-3-hydroxy-dodecanoyl-ACP + NADP+ in the cytosol. 11-methyl-3-oxo-dodecanoyl-ACPNADP+ oxidoreductase (EC 1.1.1.100), encoded by Campylobacter_coli_YH501__.RAST.CDS.1320 or Campylobacter_coli_YH501__.RAST.CDS.992.
- 11-methyl-3-hydroxy-dodecanoyl-ACP => 11-methyl-trans-dodec-2-enoyl-ACP + H2O in the cytosol. 11-methyl-3-hydroxy-dodecanoyl-ACP hydro-lyase (EC 4.2.1.59), no gene assigned.
- 11-methyl-trans-dodec-2-enoyl-ACP + H+ + NADH => 11-methyl-dodecanoyl-ACP + NAD+ in the cytosol. 11-methyl-trans-dodec-2-enoyl-ACPNAD+ oxidoreductase (A-specific) (EC 1.3.1.9), encoded by Campylobacter_coli_YH501__.RAST.CDS.367.
- 11-methyl-dodecanoyl-ACP + H+ + Malonyl-[acyl-carrier protein] => 13-methyl-3-oxo-tetra-decanoyl-ACP + acyl carrier protein + CO2 in the cytosol. 11-methyl-dodecanoyl-ACPmalonyl-[acyl-carrier-protein] C-acyltransferase (decarboxylating) (EC 2.3.1.41), encoded by (Campylobacter_coli_YH501__.RAST.CDS.1430 or Campylobacter_coli_YH501__.RAST.CDS.1429 or Campylobacter_coli_YH501__.RAST.CDS.473) and Campylobacter_coli_YH501__.RAST.CDS.1316.
- 13-methyl-3-oxo-tetra-decanoyl-ACP + H+ + NADPH <=> 13-methyl-3-hydroxy-tetra-decanoyl-ACP + NADP+ in the cytosol. 13-methyl-3-oxo-tetra-decanoyl-ACPNADP+ oxidoreductase (EC 1.1.1.100), encoded by Campylobacter_coli_YH501__.RAST.CDS.1320 or Campylobacter_coli_YH501__.RAST.CDS.992.
- 13-methyl-3-hydroxy-tetra-decanoyl-ACP => 13-methyl-trans-tetra-dec-2-enoyl-ACP + H2O in the cytosol. 13-methyl-3-hydroxy-tetra-decanoyl-ACP hydro-lyase (EC 4.2.1.59), no gene assigned.
- 13-methyl-trans-tetra-dec-2-enoyl-ACP + H+ + NADH => 13-methyl-tetra-decanoyl-ACP + NAD+ in the cytosol. 13-methyl-trans-tetra-dec-2-enoyl-ACPNAD+ oxidoreductase (A-specific) (EC 1.3.1.9), encoded by Campylobacter_coli_YH501__.RAST.CDS.367.
- 13-methyl-tetra-decanoyl-ACP + H+ + Malonyl-[acyl-carrier protein] => 15-methyl-3-oxo-hexa-decanoyl-ACP + acyl carrier protein + CO2 in the cytosol. 13-methyl-tetra-decanoyl-ACPmalonyl-[acyl-carrier-protein] C-acyltransferase (decarboxylating) (EC 2.3.1.41), encoded by (Campylobacter_coli_YH501__.RAST.CDS.1430 or Campylobacter_coli_YH501__.RAST.CDS.1429 or Campylobacter_coli_YH501__.RAST.CDS.473) and Campylobacter_coli_YH501__.RAST.CDS.1316.
- 15-methyl-3-oxo-hexa-decanoyl-ACP + H+ + NADPH <=> 15-methyl-3-hydroxy-hexa-decanoyl-ACP + NADP+ in the cytosol. 15-methyl-3-oxo-hexa-decanoyl-ACPNADP+ oxidoreductase (EC 1.1.1.100), encoded by Campylobacter_coli_YH501__.RAST.CDS.1320 or Campylobacter_coli_YH501__.RAST.CDS.992.
- 15-methyl-3-hydroxy-hexa-decanoyl-ACP => 15-methyl-trans-hexa-dec-2-enoyl-ACP + H2O in the cytosol. 15-methyl-3-hydroxy-hexa-decanoyl-ACP hydro-lyase (EC 4.2.1.59), no gene assigned.
- 15-methyl-trans-hexa-dec-2-enoyl-ACP + H+ + NADH => 15-methyl-hexa-decanoyl-ACP + NAD+ in the cytosol. 15-methyl-trans-hexa-dec-2-enoyl-ACPNAD+ oxidoreductase (A-specific) (EC 1.3.1.9), encoded by Campylobacter_coli_YH501__.RAST.CDS.367.
- 2-methylbutanoyl-ACP,2-methylbutyryl-ACP + H+ + Malonyl-[acyl-carrier protein] => 4-methyl-3-oxo-hexanoyl-ACP + acyl carrier protein + CO2 in the cytosol. 4-methyl-3-oxo-hexanoyl-ACPmalonyl-[acyl-carrier-protein] C-acyltransferase (decarboxylating) (EC 2.3.1.41), encoded by (Campylobacter_coli_YH501__.RAST.CDS.1429 or Campylobacter_coli_YH501__.RAST.CDS.473 or Campylobacter_coli_YH501__.RAST.CDS.1430) and Campylobacter_coli_YH501__.RAST.CDS.1316.
- 4-methyl-3-oxo-hexanoyl-ACP + H+ + NADPH <=> 4-methyl-3-hydroxy-hexanoyl-ACP + NADP+ in the cytosol. 4-methyl-3-oxo-hexanoyl-ACPNADP+ oxidoreductase (EC 1.1.1.100), encoded by Campylobacter_coli_YH501__.RAST.CDS.1320 or Campylobacter_coli_YH501__.RAST.CDS.992.
- 4-methyl-3-hydroxy-hexanoyl-ACP => 4-methyl-trans-hex-2-enoyl-ACP + H2O in the cytosol. 4-methyl-3-hydroxy-hexanoyl-ACP hydro-lyase (EC 4.2.1.59), no gene assigned.
- 4-methyl-trans-hex-2-enoyl-ACP + H+ + NADH => 4-methyl-hexanoyl-ACP + NAD+ in the cytosol. 4-methyl-trans-hex-2-enoyl-ACPNAD+ oxidoreductase (A-specific) (EC 1.3.1.9), encoded by Campylobacter_coli_YH501__.RAST.CDS.367.
- 4-methyl-hexanoyl-ACP + H+ + Malonyl-[acyl-carrier protein] => 6-methyl-3-oxo-octanoyl-ACP + acyl carrier protein + CO2 in the cytosol. 4-methyl-hexanoyl-ACPmalonyl-[acyl-carrier-protein] C-acyltransferase (decarboxylating) (EC 2.3.1.41), encoded by (Campylobacter_coli_YH501__.RAST.CDS.1430 or Campylobacter_coli_YH501__.RAST.CDS.473 or Campylobacter_coli_YH501__.RAST.CDS.1429) and Campylobacter_coli_YH501__.RAST.CDS.1316.
- 6-methyl-3-oxo-octanoyl-ACP + H+ + NADPH <=> 6-methyl-3-hydroxy-octanoyl-ACP + NADP+ in the cytosol. 6-methyl-3-oxo-octanoyl-ACPNADP+ oxidoreductase (EC 1.1.1.100), encoded by Campylobacter_coli_YH501__.RAST.CDS.1320 or Campylobacter_coli_YH501__.RAST.CDS.992.
- 6-methyl-3-hydroxy-octanoyl-ACP => 6-methyl-trans-oct-2-enoyl-ACP + H2O in the cytosol. 6-methyl-3-hydroxy-octanoyl-ACP hydro-lyase (EC 4.2.1.59), no gene assigned.
- 6-methyl-trans-oct-2-enoyl-ACP + H+ + NADH => 6-methyl-octanoyl-ACP + NAD+ in the cytosol. 6-methyl-trans-oct-2-enoyl-ACPNAD+ oxidoreductase (A-specific) (EC 1.3.1.9), encoded by Campylobacter_coli_YH501__.RAST.CDS.367.
- 6-methyl-octanoyl-ACP + H+ + Malonyl-[acyl-carrier protein] => 8-methyl-3-oxo-decanoyl-ACP + acyl carrier protein + CO2 in the cytosol. 6-methyl-octanoyl-ACPmalonyl-[acyl-carrier-protein] C-acyltransferase (decarboxylating) (EC 2.3.1.41), encoded by Campylobacter_coli_YH501__.RAST.CDS.1316 and (Campylobacter_coli_YH501__.RAST.CDS.1429 or Campylobacter_coli_YH501__.RAST.CDS.473 or Campylobacter_coli_YH501__.RAST.CDS.1430).
- 8-methyl-3-oxo-decanoyl-ACP + H+ + NADPH <=> 8-methyl-3-hydroxy-decanoyl-ACP + NADP+ in the cytosol. 8-methyl-3-oxo-decanoyl-ACPNADP+ oxidoreductase (EC 1.1.1.100), encoded by Campylobacter_coli_YH501__.RAST.CDS.992 or Campylobacter_coli_YH501__.RAST.CDS.1320.
- 8-methyl-3-hydroxy-decanoyl-ACP => 8-methyl-trans-dec-2-enoyl-ACP + H2O in the cytosol. 8-methyl-3-hydroxy-decanoyl-ACP hydro-lyase (EC 4.2.1.59), no gene assigned.
- 8-methyl-trans-dec-2-enoyl-ACP + H+ + NADH => 8-methyl-decanoyl-ACP + NAD+ in the cytosol. 8-methyl-trans-dec-2-enoyl-ACPNAD+ oxidoreductase (A-specific) (EC 1.3.1.9), encoded by Campylobacter_coli_YH501__.RAST.CDS.367.
- 8-methyl-decanoyl-ACP + H+ + Malonyl-[acyl-carrier protein] => 10-methyl-3-oxo-dodecanoyl-ACP + acyl carrier protein + CO2 in the cytosol. 8-methyl-decanoyl-ACPmalonyl-[acyl-carrier-protein] C-acyltransferase (decarboxylating) (EC 2.3.1.41), encoded by (Campylobacter_coli_YH501__.RAST.CDS.473 or Campylobacter_coli_YH501__.RAST.CDS.1429 or Campylobacter_coli_YH501__.RAST.CDS.1430) and Campylobacter_coli_YH501__.RAST.CDS.1316.
- 10-methyl-3-oxo-dodecanoyl-ACP + H+ + NADPH <=> 10-methyl-3-hydroxy-dodecanoyl-ACP + NADP+ in the cytosol. 10-methyl-3-oxo-dodecanoyl-ACPNADP+ oxidoreductase (EC 1.1.1.100), encoded by Campylobacter_coli_YH501__.RAST.CDS.992 or Campylobacter_coli_YH501__.RAST.CDS.1320.
- 10-methyl-3-hydroxy-dodecanoyl-ACP => 10-methyl-trans-dodec-2-enoyl-ACP + H2O in the cytosol. 10-methyl-3-hydroxy-dodecanoyl-ACP hydro-lyase (EC 4.2.1.59), no gene assigned.
- 10-methyl-trans-dodec-2-enoyl-ACP + H+ + NADH => 10-methyl-dodecanoyl-ACP + NAD+ in the cytosol. 10-methyl-trans-dodec-2-enoyl-ACPNAD+ oxidoreductase (A-specific) (EC 1.3.1.9), encoded by Campylobacter_coli_YH501__.RAST.CDS.367.
- 10-methyl-dodecanoyl-ACP + H+ + Malonyl-[acyl-carrier protein] => 12-methyl-3-oxo-tetra-decanoyl-ACP + acyl carrier protein + CO2 in the cytosol. 10-methyl-dodecanoyl-ACPmalonyl-[acyl-carrier-protein] C-acyltransferase (decarboxylating) (EC 2.3.1.41), encoded by Campylobacter_coli_YH501__.RAST.CDS.1316 and (Campylobacter_coli_YH501__.RAST.CDS.1429 or Campylobacter_coli_YH501__.RAST.CDS.473 or Campylobacter_coli_YH501__.RAST.CDS.1430).
- 12-methyl-3-oxo-tetra-decanoyl-ACP + H+ + NADPH <=> 12-methyl-3-hydroxy-tetra-decanoyl-ACP + NADP+ in the cytosol. 12-methyl-3-oxo-tetra-decanoyl-ACPNADP+ oxidoreductase (EC 1.1.1.100), encoded by Campylobacter_coli_YH501__.RAST.CDS.1320 or Campylobacter_coli_YH501__.RAST.CDS.992.
- 12-methyl-3-hydroxy-tetra-decanoyl-ACP => 12-methyl-trans-tetra-dec-2-enoyl-ACP + H2O in the cytosol. 12-methyl-3-hydroxy-tetra-decanoyl-ACP hydro-lyase (EC 4.2.1.59), no gene assigned.
- 12-methyl-trans-tetra-dec-2-enoyl-ACP + H+ + NADH => 12-methyl-tetra-decanoyl-ACP + NAD+ in the cytosol. 12-methyl-trans-tetra-dec-2-enoyl-ACPNAD+ oxidoreductase (A-specific) (EC 1.3.1.9), encoded by Campylobacter_coli_YH501__.RAST.CDS.367.
- 12-methyl-tetra-decanoyl-ACP + H+ + Malonyl-[acyl-carrier protein] => 14-methyl-3-oxo-hexa-decanoyl-ACP + acyl carrier protein + CO2 in the cytosol. 12-methyl-tetra-decanoyl-ACPmalonyl-[acyl-carrier-protein] C-acyltransferase (decarboxylating) (EC 2.3.1.41), encoded by Campylobacter_coli_YH501__.RAST.CDS.1316 and (Campylobacter_coli_YH501__.RAST.CDS.1430 or Campylobacter_coli_YH501__.RAST.CDS.473 or Campylobacter_coli_YH501__.RAST.CDS.1429).
- 14-methyl-3-oxo-hexa-decanoyl-ACP + H+ + NADPH <=> 14-methyl-3-hydroxy-hexa-decanoyl-ACP + NADP+ in the cytosol. 14-methyl-3-oxo-hexa-decanoyl-ACPNADP+ oxidoreductase (EC 1.1.1.100), encoded by Campylobacter_coli_YH501__.RAST.CDS.992 or Campylobacter_coli_YH501__.RAST.CDS.1320.
- 14-methyl-3-hydroxy-hexa-decanoyl-ACP => 14-methyl-trans-hexa-dec-2-enoyl-ACP + H2O in the cytosol. 14-methyl-3-hydroxy-hexa-decanoyl-ACP hydro-lyase (EC 4.2.1.59), no gene assigned.
- 14-methyl-trans-hexa-dec-2-enoyl-ACP + H+ + NADH => 14-methyl-hexa-decanoyl-ACP + NAD+ in the cytosol. 14-methyl-trans-hexa-dec-2-enoyl-ACPNAD+ oxidoreductase (A-specific) (EC 1.3.1.9), encoded by Campylobacter_coli_YH501__.RAST.CDS.367.
- H+ + NADH + trans-Dec-2-enoyl-[acyl-carrier protein] => Decanoyl-ACP (n-C10:0ACP) + NAD+ in the cytosol. enoyl-[acyl-carrier-protein] reductase (NADH) (n-C10:0) (EC 1.3.1.9), encoded by Campylobacter_coli_YH501__.RAST.CDS.367.
- Decanoyl-ACP (n-C10:0ACP) + H+ + Malonyl-[acyl-carrier protein] => 3-Oxododecanoyl-[acyl-carrier protein] + acyl carrier protein + CO2 in the cytosol. 3-oxoacyl-[acyl-carrier-protein] synthase (n-C12:0) (EC 2.3.1.41), encoded by Campylobacter_coli_YH501__.RAST.CDS.1316 and (Campylobacter_coli_YH501__.RAST.CDS.1430 or Campylobacter_coli_YH501__.RAST.CDS.1429 or Campylobacter_coli_YH501__.RAST.CDS.473).
- 3-Oxododecanoyl-[acyl-carrier protein] + H+ + NADPH <=> (R)-3-Hydroxydodecanoyl-[acyl-carrier protein] + NADP+ in the cytosol. 3-oxoacyl-[acyl-carrier-protein] reductase (n-C12:0) (EC 1.1.1.100), encoded by Campylobacter_coli_YH501__.RAST.CDS.992 or Campylobacter_coli_YH501__.RAST.CDS.1320.
- 10-methyl-trans-undec-2-enoyl-ACP + H+ + NADH => 10-methyl-undecanoyl-ACP + NAD+ in the cytosol. 10-methyl-trans-undec-2-enoyl-ACPNAD+ oxidoreductase (A-specific) (EC 1.3.1.9), encoded by Campylobacter_coli_YH501__.RAST.CDS.367.
- 10-methyl-undecanoyl-ACP + H+ + Malonyl-[acyl-carrier protein] => 12-methyl-3-oxo-tridecanoyl-ACP + acyl carrier protein + CO2 in the cytosol. 10-methyl-undecanoyl-ACPmalonyl-[acyl-carrier-protein] C-acyltransferase (decarboxylating) (EC 2.3.1.41), encoded by (Campylobacter_coli_YH501__.RAST.CDS.473 or Campylobacter_coli_YH501__.RAST.CDS.1429 or Campylobacter_coli_YH501__.RAST.CDS.1430) and Campylobacter_coli_YH501__.RAST.CDS.1316.
- 12-methyl-3-oxo-tridecanoyl-ACP + H+ + NADPH <=> 12-methyl-3-hydroxy-tridecanoyl-ACP + NADP+ in the cytosol. 12-methyl-3-oxo-tridecanoyl-ACPNADP+ oxidoreductase (EC 1.1.1.100), encoded by Campylobacter_coli_YH501__.RAST.CDS.992 or Campylobacter_coli_YH501__.RAST.CDS.1320.
- H+ + NADH + trans-Dodec-2-enoyl-[acyl-carrier protein] => Dodecanoyl-ACP (n-C12:0ACP) + NAD+ in the cytosol. enoyl-[acyl-carrier-protein] reductase (NADH) (n-C12:0) (EC 1.3.1.9), encoded by Campylobacter_coli_YH501__.RAST.CDS.367.
- 12-methyl-trans-tridec-2-enoyl-ACP + H+ + NADH => 12-methyl-tridecanoyl-ACP + NAD+ in the cytosol. 12-methyl-trans-tridec-2-enoyl-ACPNAD+ oxidoreductase (A-specific) (EC 1.3.1.9), encoded by Campylobacter_coli_YH501__.RAST.CDS.367.
- 12-methyl-tridecanoyl-ACP + H+ + Malonyl-[acyl-carrier protein] => 14-methyl-3-oxo-pentadecanoyl-ACP + acyl carrier protein + CO2 in the cytosol. 12-methyl-tridecanoyl-ACPmalonyl-[acyl-carrier-protein] C-acyltransferase (decarboxylating) (EC 2.3.1.41), encoded by Campylobacter_coli_YH501__.RAST.CDS.1316 and (Campylobacter_coli_YH501__.RAST.CDS.1430 or Campylobacter_coli_YH501__.RAST.CDS.1429 or Campylobacter_coli_YH501__.RAST.CDS.473).
- 14-methyl-3-oxo-pentadecanoyl-ACP + H+ + NADPH <=> 14-methyl-3-hydroxy-pentadecanoyl-ACP + NADP+ in the cytosol. 14-methyl-3-oxo-pentadecanoyl-ACPNADP+ oxidoreductase (EC 1.1.1.100), encoded by Campylobacter_coli_YH501__.RAST.CDS.992 or Campylobacter_coli_YH501__.RAST.CDS.1320.
- H+ + NADH + trans-Tetradec-2-enoyl-[acyl-carrier protein] => Myristoyl-ACP (n-C14:0ACP) + NAD+ in the cytosol. enoyl-[acyl-carrier-protein] reductase (NADH) (n-C14:0) (EC 1.3.1.9), encoded by Campylobacter_coli_YH501__.RAST.CDS.367.
- H+ + Malonyl-[acyl-carrier protein] + Myristoyl-ACP (n-C14:0ACP) => 3-Oxohexadecanoyl-[acyl-carrier protein] + acyl carrier protein + CO2 in the cytosol. 3-oxoacyl-[acyl-carrier-protein] synthase (n-C16:0) (EC 2.3.1.41), encoded by (Campylobacter_coli_YH501__.RAST.CDS.1429 or Campylobacter_coli_YH501__.RAST.CDS.473 or Campylobacter_coli_YH501__.RAST.CDS.1430) and Campylobacter_coli_YH501__.RAST.CDS.1316.
- 3-Oxohexadecanoyl-[acyl-carrier protein] + H+ + NADPH <=> R-3-hydroxypalmitoyl-[acyl-carrier protein] + NADP+ in the cytosol. 3-oxoacyl-[acyl-carrier-protein] reductase (n-C16:0) (EC 1.1.1.100), encoded by Campylobacter_coli_YH501__.RAST.CDS.1320 or Campylobacter_coli_YH501__.RAST.CDS.992.
- 14-methyl-trans-pentadec-2-enoyl-ACP + H+ + NADH => 14-methyl-pentadecanoyl-ACP + NAD+ in the cytosol. 14-methyl-trans-pentadec-2-enoyl-ACPNAD+ oxidoreductase (A-specific) (EC 1.3.1.9), encoded by Campylobacter_coli_YH501__.RAST.CDS.367.
- H+ + NADH + trans-Hexadec-2-enoyl-[acyl-carrier protein] => NAD+ + Palmitoyl-ACP (n-C16:0ACP) in the cytosol. enoyl-[acyl-carrier-protein] reductase (NADH) (n-C16:0) (EC 1.3.1.9), encoded by Campylobacter_coli_YH501__.RAST.CDS.367.
- H+ + Malonyl-[acyl-carrier protein] + Palmitoyl-ACP (n-C16:0ACP) => 3-Oxooctadecanoyl-[acyl-carrier protein] + acyl carrier protein + CO2 in the cytosol. 3-oxoacyl-[acyl-carrier-protein] synthase (n-C18:0) (EC 2.3.1.41), encoded by (Campylobacter_coli_YH501__.RAST.CDS.1429 or Campylobacter_coli_YH501__.RAST.CDS.473 or Campylobacter_coli_YH501__.RAST.CDS.1430) and Campylobacter_coli_YH501__.RAST.CDS.1316.
- 3-Oxooctadecanoyl-[acyl-carrier protein] + H+ + NADPH <=> (R)-3-Hydroxyoctadecanoyl-[acyl-carrier protein] + NADP+ in the cytosol. 3-oxoacyl-[acyl-carrier-protein] reductase (n-C18:0) (EC 1.1.1.100), encoded by Campylobacter_coli_YH501__.RAST.CDS.1320 or Campylobacter_coli_YH501__.RAST.CDS.992.
- H+ + NADH + trans-octadec-2-enoyl-[acyl-carrier protein] => NAD+ + Octadecanoyl-ACP (n-C18:0ACP) in the cytosol. enoyl-[acyl-carrier-protein] reductase (NADH) (n-C18:0) (EC 1.3.1.9), encoded by Campylobacter_coli_YH501__.RAST.CDS.367.
- But-2-enoyl-[acyl-carrier protein] + H+ + NADH => Butyryl-ACP (n-C4:0ACP) + NAD+ in the cytosol. enoyl-[acyl-carrier-protein] reductase (NADH) (n-C4:0) (EC 1.3.1.9), encoded by Campylobacter_coli_YH501__.RAST.CDS.367.
- Butyryl-ACP (n-C4:0ACP) + H+ + Malonyl-[acyl-carrier protein] => 3-Oxohexanoyl-[acyl-carrier protein] + acyl carrier protein + CO2 in the cytosol. 3-oxoacyl-[acyl-carrier-protein] synthase (n-C6:0) (EC 2.3.1.41), encoded by (Campylobacter_coli_YH501__.RAST.CDS.1429 or Campylobacter_coli_YH501__.RAST.CDS.473 or Campylobacter_coli_YH501__.RAST.CDS.1430) and Campylobacter_coli_YH501__.RAST.CDS.1316.
- 3-Oxohexanoyl-[acyl-carrier protein] + H+ + NADPH <=> (R)-3-Hydroxyhexanoyl-[acyl-carrier protein] + NADP+ in the cytosol. 3-oxoacyl-[acyl-carrier-protein] reductase (n-C6:0) (EC 1.1.1.100), encoded by Campylobacter_coli_YH501__.RAST.CDS.992 or Campylobacter_coli_YH501__.RAST.CDS.1320.
- 4-methyl-trans-pent-2-enoyl-ACP + H+ + NADH => 4-methyl-pentanoyl-ACP + NAD+ in the cytosol. 4-methyl-trans-pent-2-enoyl-ACPNAD+ oxidoreductase (A-specific) (EC 1.3.1.9), encoded by Campylobacter_coli_YH501__.RAST.CDS.367.
- 4-methyl-pentanoyl-ACP + H+ + Malonyl-[acyl-carrier protein] => 6-methyl-3-oxo-heptanoyl-ACP + acyl carrier protein + CO2 in the cytosol. 4-methyl-pentanoyl-ACPmalonyl-[acyl-carrier-protein] C-acyltransferase (decarboxylating) (EC 2.3.1.41), encoded by (Campylobacter_coli_YH501__.RAST.CDS.1429 or Campylobacter_coli_YH501__.RAST.CDS.473 or Campylobacter_coli_YH501__.RAST.CDS.1430) and Campylobacter_coli_YH501__.RAST.CDS.1316.
- 6-methyl-3-oxo-heptanoyl-ACP + H+ + NADPH <=> 6-methyl-3-hydroxy-heptanoyl-ACP + NADP+ in the cytosol. 6-methyl-3-oxo-heptanoyl-ACPNADP+ oxidoreductase (EC 1.1.1.100), encoded by Campylobacter_coli_YH501__.RAST.CDS.992 or Campylobacter_coli_YH501__.RAST.CDS.1320.
- H+ + NADH + trans-Hex-2-enoyl-[acyl-carrier protein] => Hexanoyl-ACP (n-C6:0ACP) + NAD+ in the cytosol. enoyl-[acyl-carrier-protein] reductase (NADH) (n-C6:0) (EC 1.3.1.9), encoded by Campylobacter_coli_YH501__.RAST.CDS.367.
- H+ + Hexanoyl-ACP (n-C6:0ACP) + Malonyl-[acyl-carrier protein] => 3-Oxooctanoyl-[acyl-carrier protein] + acyl carrier protein + CO2 in the cytosol. 3-oxoacyl-[acyl-carrier-protein] synthase (n-C8:0) (EC 2.3.1.41), encoded by Campylobacter_coli_YH501__.RAST.CDS.1316 and (Campylobacter_coli_YH501__.RAST.CDS.473 or Campylobacter_coli_YH501__.RAST.CDS.1429 or Campylobacter_coli_YH501__.RAST.CDS.1430).
- 3-Oxooctanoyl-[acyl-carrier protein] + H+ + NADPH <=> (R)-3-Hydroxyoctanoyl-[acyl-carrier protein] + NADP+ in the cytosol. 3-oxoacyl-[acyl-carrier-protein] reductase (n-C8:0) (EC 1.1.1.100), encoded by Campylobacter_coli_YH501__.RAST.CDS.1320 or Campylobacter_coli_YH501__.RAST.CDS.992.
- 6-methyl-trans-hept-2-enoyl-ACP + H+ + NADH => 6-methyl-heptanoyl-ACP + NAD+ in the cytosol. 6-methyl-trans-hept-2-enoyl-ACPNAD+ oxidoreductase (A-specific) (EC 1.3.1.9), encoded by Campylobacter_coli_YH501__.RAST.CDS.367.
- 6-methyl-heptanoyl-ACP + H+ + Malonyl-[acyl-carrier protein] => 8-methyl-3-oxo-nonanoyl-ACP + acyl carrier protein + CO2 in the cytosol. 6-methyl-heptanoyl-ACPmalonyl-[acyl-carrier-protein] C-acyltransferase (decarboxylating) (EC 2.3.1.41), encoded by (Campylobacter_coli_YH501__.RAST.CDS.1430 or Campylobacter_coli_YH501__.RAST.CDS.473 or Campylobacter_coli_YH501__.RAST.CDS.1429) and Campylobacter_coli_YH501__.RAST.CDS.1316.
- 8-methyl-3-oxo-nonanoyl-ACP + H+ + NADPH <=> 8-methyl-3-hydroxy-nonanoyl-ACP + NADP+ in the cytosol. 8-methyl-3-oxo-nonanoyl-ACPNADP+ oxidoreductase (EC 1.1.1.100), encoded by Campylobacter_coli_YH501__.RAST.CDS.1320 or Campylobacter_coli_YH501__.RAST.CDS.992.
- H+ + NADH + trans-Oct-2-enoyl-[acyl-carrier protein] => NAD+ + Octanoyl-ACP (n-C8:0ACP) in the cytosol. enoyl-[acyl-carrier-protein] reductase (NADH) (n-C8:0) (EC 1.3.1.9), encoded by Campylobacter_coli_YH501__.RAST.CDS.367.
- H+ + Malonyl-[acyl-carrier protein] + Octanoyl-ACP (n-C8:0ACP) => 3-Oxodecanoyl-[acyl-carrier protein] + acyl carrier protein + CO2 in the cytosol. 3-oxoacyl-[acyl-carrier-protein] synthase (n-C10:0) (EC 2.3.1.41), encoded by (Campylobacter_coli_YH501__.RAST.CDS.1430 or Campylobacter_coli_YH501__.RAST.CDS.473 or Campylobacter_coli_YH501__.RAST.CDS.1429) and Campylobacter_coli_YH501__.RAST.CDS.1316.
- 3-Oxodecanoyl-[acyl-carrier protein] + H+ + NADPH <=> (R)-3-Hydroxydecanoyl-[acyl-carrier protein] + NADP+ in the cytosol. 3-oxoacyl-[acyl-carrier-protein] reductase (n-C10:0) (EC 1.1.1.100), encoded by Campylobacter_coli_YH501__.RAST.CDS.1320 or Campylobacter_coli_YH501__.RAST.CDS.992.
- 8-methyl-trans-non-2-enoyl-ACP + H+ + NADH => 8-methyl-nonanoyl-ACP + NAD+ in the cytosol. 8-methyl-trans-non-2-enoyl-ACPNAD+ oxidoreductase (A-specific) (EC 1.3.1.9), encoded by Campylobacter_coli_YH501__.RAST.CDS.367.
- 8-methyl-nonanoyl-ACP + H+ + Malonyl-[acyl-carrier protein] => 10-methyl-3-oxo-undecanoyl-ACP + acyl carrier protein + CO2 in the cytosol. 8-methyl-nonanoyl-ACPmalonyl-[acyl-carrier-protein] C-acyltransferase (decarboxylating) (EC 2.3.1.41), encoded by (Campylobacter_coli_YH501__.RAST.CDS.473 or Campylobacter_coli_YH501__.RAST.CDS.1429 or Campylobacter_coli_YH501__.RAST.CDS.1430) and Campylobacter_coli_YH501__.RAST.CDS.1316.
- 10-methyl-3-oxo-undecanoyl-ACP + H+ + NADPH <=> 10-methyl-3-hydroxy-undecanoyl-ACP + NADP+ in the cytosol. 10-methyl-3-oxo-undecanoyl-ACPNADP+ oxidoreductase (EC 1.1.1.100), encoded by Campylobacter_coli_YH501__.RAST.CDS.992 or Campylobacter_coli_YH501__.RAST.CDS.1320.
- ATP + CoA + tetradecanoate (n-C14:0) => AMP + Diphosphate + Tetradecanoyl-CoA (n-C14:0CoA) in the cytosol. Fatty-Acid- Coenzyme A Ligase (Tetradecanoate) (EC 6.2.1.3), no gene assigned.
- Acetyl-ACP + H+ + Malonyl-[acyl-carrier protein] => acyl carrier protein + Acetoacetyl-ACP + CO2 in the cytosol. beta-ketoacyl-ACP synthase (EC 2.3.1.41), encoded by (Campylobacter_coli_YH501__.RAST.CDS.1429 or Campylobacter_coli_YH501__.RAST.CDS.473 or Campylobacter_coli_YH501__.RAST.CDS.1430) and Campylobacter_coli_YH501__.RAST.CDS.1316.
- Acetoacetyl-ACP + H+ + NADPH <=> (3R)-3-Hydroxyacyl-[acyl-carrier protein] + NADP+ in the cytosol. 3-oxoacyl-[acyl-carrier-protein] reductase (n-C4:0) (EC 1.1.1.100), encoded by Campylobacter_coli_YH501__.RAST.CDS.992 or Campylobacter_coli_YH501__.RAST.CDS.1320.
- Acetoacetyl-ACP + 23 H+ + 7 Malonyl-[acyl-carrier protein] + 16 NADPH => 7 acyl carrier protein + 7 CO2 + 8 H2O + 16 NADP+ + Octadecanoyl-ACP (n-C18:0ACP) in the cytosol. Fatty acid biosynthesis (n-C18:0), no gene assigned.

Genes: Campylobacter_coli_YH501__.RAST.CDS.1320, Campylobacter_coli_YH501__.RAST.CDS.992, Campylobacter_coli_YH501__.RAST.CDS.1430, Campylobacter_coli_YH501__.RAST.CDS.473, Campylobacter_coli_YH501__.RAST.CDS.1429, Campylobacter_coli_YH501__.RAST.CDS.1316, Campylobacter_coli_YH501__.RAST.CDS.367